Fructose and mannose metabolism - Euwallacea similis
KEGG pathway esim00051
Organism: Euwallacea similis (Eukaryotes > Animals > Insects > Coleoptera)
The steps and any description are KEGG's general ones. This genome's genes are matched to them by orthology.
Class: Metabolism > Carbohydrate metabolism

GDP-Man biosynthesis, Man => GDP-Man (module M01015, complete in this genome)
Step 1: D-Mannose => D-Mannose 6-phosphate. ATP + D-Mannose <=> ADP + D-Mannose 6-phosphate (R01326, EC 2.7.1.1). Catalysed by hexokinase: 136412216.
Step 2: D-Mannose 6-phosphate <=> D-Mannose 1-phosphate (R01818, EC 5.4.2.8). Catalysed by phosphomannomutase: Pmm2 (136409684).
Step 3: D-Mannose 1-phosphate => GDP-mannose. GTP + D-Mannose 1-phosphate <=> Diphosphate + GDP-mannose (R00885, EC 2.7.7.13). Catalysed by mannose-1-phosphate guanylyltransferase: Gmppa (136414036), Gmppb (136416969).

GDP-L-Fuc biosynthesis, GDP-Man => GDP-L-Fuc (module M01016, complete in this genome)
Step 1: GDP-mannose => GDP-4-dehydro-6-deoxy-D-mannose. GDP-mannose <=> GDP-4-dehydro-6-deoxy-D-mannose + H2O (R00888, EC 4.2.1.47). Catalysed by GDPmannose 4,6-dehydratase: Gmd (136415566).
Step 2: GDP-4-dehydro-6-deoxy-D-mannose => GDP-L-fucose. GDP-L-fucose + NADP+ <=> GDP-4-dehydro-6-deoxy-D-mannose + NADPH + H+ (R05692, EC 1.1.1.271). Catalysed by GDP-L-fucose synthase: Gmer (136419284).

Further reactions
- D-Fructose 6-phosphate <=> D-Mannose 6-phosphate. D-Mannose 6-phosphate <=> D-Fructose 6-phosphate (R00772, EC 5.3.1.8). Catalysed by mannose-6-phosphate isomerase: Mpi (136409011).
- D-Fructose => D-Fructose 6-phosphate. ATP + D-Fructose <=> ADP + D-Fructose 6-phosphate (R00760, EC 2.7.1.1). Catalysed by hexokinase: 136412216.
- D-Fructose 6-phosphate => D-Fructose 1,6-bisphosphate. ATP + D-Fructose 6-phosphate <=> ADP + D-Fructose 1,6-bisphosphate (R00756, EC 2.7.1.11). Catalysed by 6-phosphofructokinase 1: Pfk (136414326).
- D-Fructose 1,6-bisphosphate => D-Fructose 6-phosphate. D-Fructose 1,6-bisphosphate + H2O <=> D-Fructose 6-phosphate + Orthophosphate (R00762, EC 3.1.3.11). Catalysed by fructose-1,6-bisphosphatase I: fbp (136415840).
- D-Fructose 1,6-bisphosphate <=> D-Glyceraldehyde 3-phosphate. D-Fructose 1,6-bisphosphate <=> Glycerone phosphate + D-Glyceraldehyde 3-phosphate (R01068, EC 4.1.2.13). Catalysed by fructose-bisphosphate aldolase, class I: Ald1 (136415036).
- D-Glyceraldehyde 3-phosphate <=> Glycerone phosphate (R01015, EC 5.3.1.1). Catalysed by triosephosphate isomerase (TIM): Tpi (136408643).
- beta-D-Fructose 2,6-bisphosphate => D-Fructose 6-phosphate. beta-D-Fructose 2,6-bisphosphate + H2O <=> D-Fructose 6-phosphate + Orthophosphate (R00763, EC 3.1.3.46). Catalysed by 6-phosphofructo-2-kinase / fructose-2,6-biphosphatase 3: 136413588; 6-phosphofructo-2-kinase / fructose-2,6-biphosphatase 2: Pfrx (136416677).
- D-Fructose 1-phosphate <=> Glycerone phosphate + D-Glyceraldehyde (R02568, EC 4.1.2.13). Catalysed by fructose-bisphosphate aldolase, class I: Ald1.
- beta-D-Fructose 2,6-bisphosphate => beta-D-Fructose 6-phosphate. beta-D-Fructose 2,6-bisphosphate + H2O <=> beta-D-Fructose 6-phosphate + Orthophosphate (R02731, EC 3.1.3.46). Catalysed by 6-phosphofructo-2-kinase / fructose-2,6-biphosphatase 3: 136413588.
- D-Sorbitol <=> D-Fructose. D-Sorbitol + NAD+ <=> D-Fructose + NADH + H+ (R00875, EC 1.1.1.14). Catalysed by L-iditol 2-dehydrogenase: 136410266.
- D-Sorbitol <=> alpha-D-Glucose. D-Sorbitol + NADP+ <=> alpha-D-Glucose + NADPH + H+ (R01787, EC 1.1.1.21). Catalysed by aldehyde reductase: 136410239, 136410615, 136410617.
- L-Fuconate => 2-Dehydro-3-deoxy-L-fuconate. L-Fuconate <=> 2-Dehydro-3-deoxy-L-fuconate + H2O (R03688, EC 4.2.1.68). Catalysed by L-fuconate dehydratase: 136410046.

Modules complete in this genome
- GDP-L-Fuc biosynthesis, GDP-Man => GDP-L-Fuc (M01016)
- GDP-Man biosynthesis, Man => GDP-Man (M01015)
- GDP-Man biosynthesis, Fru-6P => GDP-Man (M01000)
